Pathway: Carbon fixation pathways in prokaryotes - Rhodovulum sp. P5
KEGG pathway rhc00720
Organism: Rhodovulum sp. P5 (Prokaryotes > Bacteria > Alphaproteobacteria > Rhodovulum)
Derived from the reference map by orthology, which does not show that the pathway is active here.
Class: Metabolism > Energy metabolism

Carbon fixation is an important pathway for autotrophs living in various environments. Plants and cyanobacteria fix CO2 as organic compounds using solar energy mainly by the reductive pentose phosphate cycle (also called Calvin cycle, Calvin-Benson cycle, or Calvin-Benson-Bassham cycle). There are, at least, five additional carbon fixation pathways known to exist in autotrophic bacteria and archaea, which differ in reducing compounds, energy source, and oxygen sensitivity of enzymes. (i) The reductive citric acid cycle (Arnon-Buchanan cycle) is found in microaerophiles and anaerobes, such as green sulfur bacteria. In one complete turn of this cycle, four molecules of CO2 are fixed by the enzymes that are sensitive to oxygen, resulting in the production of one molecule of oxaloacetate, which is itself an intermediate of the cycle. (ii) The reductive acetyl-CoA pathway (Wood-Ljungdahl pathway) is found in strictly anaerobic bacteria and archaea (Proteobacteria, Planctomycetes, Spirochaetes, and Euryarchaeota), some of which are methane-forming. A bifunctional enzyme, carbon monoxide dehydrogenase/acetyl-CoA synthase, catalyzes the reactions from CO2 to CO and from CO2 to a methyl group, and then to generate acetyl-CoA. (iii) The 3-hydroxypropionate bicycle is found in some green non-sulphur bacteria of the family Chloroflexaceae. In one complete turn of this bicycle, three molecules of bicarbonate are converted into one molecule of pyruvate. In addition, this bicycle provides the secondary benefit of useful intermediates for biosynthesis: acetyl-CoA, glyoxylate, and succinyl-CoA. (iv) The hydroxypropionate-hydroxybutyrate cycle is found in aerobic Crenarchaeota, Acidianus, Metallosphaera, and Sulfolobales. Some of the intermediates and the carboxylation reactions are the same as in the 3-hydroxypropionate bicycle. One complete turn of this cycle generates two molecules of acetyl-CoA, one of which is reutilized in the the cycle and the other is removed for cell material biosynthesis. (v) The dicarboxylate-hydroxybutyrate cycle was named after its intermediates: succinate (a kind of dicarboxylate) and hydroxybutyrate. This cycle has been found only in Ignicoccus hospitals, a strictly anaerobic hyperthermophilic archaea. Recent genome study suggests that this cycle may exist in Desulfurococcales (to which Ignicoccus belongs) and Thermoproteales (a taxon close to the origin of archaea). The first half of the cycle, from acetyl-CoA to succinate-CoA, corresponds to the reductive citric acid cycle and the latter half of the cycle, from succinate-CoA to two molecules of acetyl-CoA, corresponds to the hydroxypropionate-hydroxybutyrate cycle.

## Reductive citrate cycle (Arnon-Buchanan cycle) (module M00173, partly present)
(1) Acetyl-CoA => Pyruvate. 2 Reduced ferredoxin + Acetyl-CoA + CO2 + 2 H+ <=> 2 Oxidized ferredoxin + Pyruvate + CoA (R01196, EC 1.2.7.11). Catalysed by 2-oxoglutarate/2-oxoacid ferredoxin oxidoreductase subunit alpha: RGUI_3876; 2-oxoglutarate/2-oxoacid ferredoxin oxidoreductase subunit beta: RGUI_3875.
(2) Pyruvate => Phosphoenolpyruvate. ATP + Pyruvate + H2O <=> AMP + Phosphoenolpyruvate + Orthophosphate (R00199, EC 2.7.9.2). Catalysed by pyruvate, water dikinase: RGUI_3631. Alternatively: ATP + Pyruvate + Orthophosphate <=> AMP + Phosphoenolpyruvate + Diphosphate (R00206, EC 2.7.9.1). Catalysed by pyruvate, orthophosphate dikinase: RGUI_1178.
(3) Phosphoenolpyruvate => Oxaloacetate. Reaction R00345. No gene is listed for this step.
- Alternative to steps 2-3: Pyruvate => Oxaloacetate. ATP + Pyruvate + HCO3- <=> ADP + Orthophosphate + Oxaloacetate (R00344, EC 6.4.1.1). Catalysed by pyruvate carboxylase: RGUI_3758.
(4) Oxaloacetate => (S)-Malate. (S)-Malate + NAD+ <=> Oxaloacetate + NADH + H+ (R00342, EC 1.1.1.37). Catalysed by malate dehydrogenase: RGUI_0625.
(5) (S)-Malate <=> Fumarate. (S)-Malate <=> Fumarate + H2O (R01082, EC 4.2.1.2). Catalysed by fumarate hydratase, class II: RGUI_1043.
(6) Fumarate <=> Succinate. Quinone + Succinate <=> Hydroquinone + Fumarate (R02164, EC 1.3.5.1). Catalysed by succinate dehydrogenase flavoprotein subunit: RGUI_0616; succinate dehydrogenase iron-sulfur subunit: RGUI_0615; succinate dehydrogenase cytochrome b subunit: RGUI_0618; succinate dehydrogenase membrane anchor subunit: RGUI_0617.
(7) Succinate => Succinyl-CoA. ATP + Succinate + CoA <=> ADP + Orthophosphate + Succinyl-CoA (R00405, EC 6.2.1.5). Catalysed by succinyl-CoA synthetase alpha subunit: RGUI_0627; succinyl-CoA synthetase beta subunit: RGUI_0626.
(8) Succinyl-CoA => 2-Oxoglutarate. 2 Reduced ferredoxin + Succinyl-CoA + CO2 + 2 H+ <=> 2 Oxidized ferredoxin + 2-Oxoglutarate + CoA (R01197, EC 1.2.7.11, 1.2.7.3). Catalysed by 2-oxoglutarate/2-oxoacid ferredoxin oxidoreductase subunit alpha: RGUI_3876; 2-oxoglutarate/2-oxoacid ferredoxin oxidoreductase subunit beta: RGUI_3875; 2-oxoglutarate ferredoxin oxidoreductase subunit gamma: RGUI_3874.
(9) 2-Oxoglutarate => Isocitrate. Isocitrate + NADP+ <=> 2-Oxoglutarate + CO2 + NADPH + H+ (R00267, EC 1.1.1.42). Catalysed by isocitrate dehydrogenase: RGUI_3540.
(10) Isocitrate => cis-Aconitate. Isocitrate <=> cis-Aconitate + H2O (R01900, EC 4.2.1.3). Catalysed by aconitate hydratase A / 2-methylisocitrate dehydratase: RGUI_0346.
(11) cis-Aconitate => Citrate. Citrate <=> cis-Aconitate + H2O (R01325, EC 4.2.1.3). Catalysed by aconitate hydratase A / 2-methylisocitrate dehydratase: RGUI_0346.
(12) Citrate => (3S)-Citryl-CoA. Reaction R01322. No gene is listed for this step.
(13) (3S)-Citryl-CoA => Oxaloacetate + Acetyl-CoA. Reaction R00354. No gene is listed for this step.

## 3-Hydroxypropionate bi-cycle (module M00376, partly present)
(1) Acetyl-CoA => Malonyl-CoA. ATP + Acetyl-CoA + HCO3- <=> ADP + Orthophosphate + Malonyl-CoA (R00742, EC 6.4.1.2). Catalysed by acetyl-CoA carboxylase, biotin carboxylase subunit: RGUI_2572, RGUI_3649; acetyl-CoA carboxylase carboxyl transferase subunit alpha: RGUI_3141; acetyl-CoA carboxylase carboxyl transferase subunit beta: RGUI_2162; acetyl-CoA carboxylase biotin carboxyl carrier protein: RGUI_2571, RGUI_2573, RGUI_3650.
(2) Malonyl-CoA => 3-Oxopropanoate. Reaction R00740. No gene is listed for this step.
(3) 3-Oxopropanoate => 3-Hydroxypropanoate. Reaction R09289. No gene is listed for this step.
(4) 3-Hydroxypropanoate => 3-Hydroxypropionyl-CoA. Reaction R09286. No gene is listed for this step.
(5) 3-Hydroxypropionyl-CoA => Propenoyl-CoA. Reaction R03045. No gene is listed for this step.
(6) Propenoyl-CoA => Propanoyl-CoA. Reaction R00919. No gene is listed for this step.
(7) Propanoyl-CoA => (S)-Methylmalonyl-CoA. Reaction R01859. No gene is listed for this step.
(8) (S)-Methylmalonyl-CoA => (R)-Methylmalonyl-CoA. (R)-Methylmalonyl-CoA <=> (S)-Methylmalonyl-CoA (R02765, EC 5.1.99.1). Catalysed by methylmalonyl-CoA/ethylmalonyl-CoA epimerase: RGUI_4005.
(9) (R)-Methylmalonyl-CoA <=> Succinyl-CoA (R00833, EC 5.4.99.2). Catalysed by methylmalonyl-CoA mutase: RGUI_1744.
(10) Succinyl-CoA => Succinate. Reaction R00406. No gene is listed for this step.
(11) Succinate <=> Fumarate. Reaction R02164 (RGUI_0616, RGUI_0615, RGUI_0618, RGUI_0617), as in step 6 of module M00173.
(12) Fumarate <=> (S)-Malate. Reaction R01082 (RGUI_1043), as in step 5 of module M00173.
(13) (S)-Malate => L-Malyl-CoA. Reaction R00406. No gene is listed for this step.
(14) L-Malyl-CoA <=> Acetyl-CoA + Glyoxylate (R00473, EC 4.1.3.24). Catalysed by malyl-CoA/(S)-citramalyl-CoA lyase: RGUI_3145.
(15) From the product of step 6: Propanoyl-CoA => L-erythro-3-Methylmalyl-CoA. Propanoyl-CoA + Glyoxylate <=> L-erythro-3-Methylmalyl-CoA (R00934, EC 4.1.3.24). Catalysed by malyl-CoA/(S)-citramalyl-CoA lyase: RGUI_3145.
(16) L-erythro-3-Methylmalyl-CoA => 2-Methylfumaryl-CoA. L-erythro-3-Methylmalyl-CoA <=> 2-Methylfumaryl-CoA + H2O (R05076, EC 4.2.1.148). Catalysed by 2-methylfumaryl-CoA hydratase: RGUI_0619.
(17) 2-Methylfumaryl-CoA => 3-Methylfumaryl-CoA. Reaction R09283. No gene is listed for this step.
(18) 3-Methylfumaryl-CoA => (3S)-Citramalyl-CoA. 3-Methylfumaryl-CoA + H2O <=> (3S)-Citramalyl-CoA (R09282, EC 4.2.1.153). Catalysed by 3-methylfumaryl-CoA hydratase: RGUI_2865.
(19) (3S)-Citramalyl-CoA <=> Acetyl-CoA + Pyruvate (R00237, EC 4.1.3.25). Catalysed by malyl-CoA/(S)-citramalyl-CoA lyase: RGUI_3145.

## Further reactions
- Acetoacetyl-CoA => Acetyl-CoA. 2 Acetyl-CoA <=> CoA + Acetoacetyl-CoA (R00238, EC 2.3.1.9). Catalysed by acetyl-CoA C-acetyltransferase: RGUI_0917, RGUI_2211, RGUI_2338, RGUI_2375, RGUI_3131.
- CO2 => Formate. Formate + NADP+ <=> CO2 + NADPH + H+ (R00134, EC 1.17.1.10). Catalysed by formate dehydrogenase (NADP+) beta subunit: RGUI_3847.
- Formate + Tetrahydrofolate => 10-Formyltetrahydrofolate. Tetrahydrofolate + Formate + ATP <=> ADP + Orthophosphate + 10-Formyltetrahydrofolate (R00943, EC 6.3.4.3). Catalysed by formate--tetrahydrofolate ligase: RGUI_1651.
- 10-Formyltetrahydrofolate => 5,10-Methenyltetrahydrofolate. 5,10-Methenyltetrahydrofolate + H2O <=> 10-Formyltetrahydrofolate + H+ (R01655, EC 3.5.4.9). Catalysed by methylenetetrahydrofolate dehydrogenase (NADP+) / methenyltetrahydrofolate cyclohydrolase: RGUI_1649.
- 5,10-Methenyltetrahydrofolate => 5,10-Methylenetetrahydrofolate. 5,10-Methylenetetrahydrofolate + NADP+ <=> 5,10-Methenyltetrahydrofolate + NADPH (R01220, EC 1.5.1.5). Catalysed by methylenetetrahydrofolate dehydrogenase (NADP+) / methenyltetrahydrofolate cyclohydrolase: RGUI_1649.
- 5,10-Methylenetetrahydrofolate => 5-Methyltetrahydrofolate. 5-Methyltetrahydrofolate + NAD+ <=> 5,10-Methylenetetrahydrofolate + NADH + H+ (R07168, EC 1.5.1.54). Catalysed by methylenetetrahydrofolate reductase (NADH): RGUI_1164, RGUI_3655.
- Acetyl phosphate <=> Acetate. ATP + Acetate <=> ADP + Acetyl phosphate (R00315, EC 2.7.2.1). Catalysed by acetate kinase: RGUI_3627.
- Acetate => Acetyl-CoA. ATP + Acetate + CoA <=> AMP + Diphosphate + Acetyl-CoA (R00235, EC 6.2.1.1). Catalysed by acetyl-CoA synthetase: RGUI_0234, RGUI_0589, RGUI_3976.
